Organism: Rotaria sordida. Proteins placed by automatic annotation (unreviewed entries).

Other members. Genes: JXQ802_LOCUS48757 (A0A816BBB2)

Pathway: urea degradation (nitrogen metabolism) in Rotaria sordida.
